Organism: Arabidopsis thaliana
Source: MapMan bin assignment (Mercator4 X4, Ensembl Plants 39)

Genes assigned to this bin (1):
- U11/U12-31K (RNA recognition motif and CCHC-type zinc finger domains containing protein)

MapMan bin: RNA processing > RNA splicing > U12-type-intron-specific minor spliceosome > U11/U12 small nuclear ribonucleoprotein particle (snRNP) > U11/U12-31K snRNP component
Identifier: 16.4.4.2.3
Parent bin: RNA processing > RNA splicing > U12-type-intron-specific minor spliceosome > U11/U12 small nuclear ribonucleoprotein particle (snRNP)
